# Carbohydrate metabolism > oxidative pentose phosphate pathway > non-oxidative phase > ribulose-phosphate 3-epimerase

Organism: Vanilla planifolia
Source: MapMan bin assignment (PLAZA 5.0)

Genes assigned to this bin (1):
- HPP92_003198

Identifier: 3.9.2.2
Parent bin: Carbohydrate metabolism > oxidative pentose phosphate pathway > non-oxidative phase
